L-serine biosynthesis in Melghirimyces thermohalophilus

Class: Amino-acid biosynthesis. Proteins placed by automatic annotation (unreviewed entries).

Sub-pathway: L-serine from 3-phospho-D-glycerate
Step 1 of 3: phosphoglycerate dehydrogenase (EC 1.1.1.95); 2-oxoglutarate reductase (EC 1.1.1.399). Genes: SAMN04488112_10859 (A0A1G6LP76)
  (2R)-3-phosphoglycerate + NAD(+) = 3-phosphooxypyruvate + NADH + H(+) [RHEA:12641]
  (R)-2-hydroxyglutarate + NAD(+) = 2-oxoglutarate + NADH + H(+) [RHEA:49612]
